# Mismatch repair - Mauremys reevesii (Reeves's turtle)
KEGG pathway mrv03430
Organism: Mauremys reevesii (Reeves's turtle) (Eukaryotes > Animals > Reptiles > Testudines)
The steps and any description are KEGG's general ones. This genome's genes are matched to them by orthology.
Class: Genetic Information Processing > Replication and repair

## Genes
* POLD1 (120388246): DNA polymerase delta subunit 1 [K02327; EC 2.7.7.7]
* POLD2 (120397767): DNA polymerase delta subunit 2 [K02328]
* SSBP1 (120395878): single-strand DNA-binding protein [K03111]
* POLD3 (120393849): DNA polymerase delta subunit 3 isoform X1 [K03504]
* POLD4 (120393435): DNA polymerase delta subunit 4 [K03505]
* PCNA (120399659): proliferating cell nuclear antigen [K04802]
* RPA1 (120387238): replication protein A 70 kDa DNA-binding subunit isoform X1 [K07466]
* MLH1 (120397175): DNA mismatch repair protein MLH1 [K08734]
* MSH2 (120401727): DNA mismatch repair protein MSH2 [K08735]
* MSH3 (120408324): DNA mismatch repair protein MSH3 [K08736]
* MSH6 (120400368): DNA mismatch repair protein MSH6 [K08737]
* MLH3 (120403687): DNA mismatch repair protein MLH3 [K08739]
* RPA2 (120389111): replication factor A2 [K10739]
* RPA3 (120397374): replication factor A3 [K10740]
* EXO1 (120402326): exonuclease 1 [K10746; EC 3.1.-.-]
* LIG1 (120388083): DNA ligase 1 [K10747; EC 6.5.1.1, 6.5.1.6, 6.5.1.7]
* RFC1 (120406027): replication factor C subunit 1 [K10754]
* RFC4 (120371846): replication factor C subunit 2/4 [K10755]
* RFC2 (120387227): replication factor C subunit 2/4 [K10755]
* RFC5 (120386184): replication factor C subunit 3/5 [K10756]
* RFC3 (120400867): replication factor C subunit 3/5 [K10756]
* PMS2 (120374035): DNA mismatch repair protein PMS2 [K10858]
